Lipid IV(A) biosynthesis in Oceanimonas doudoroffii

Class: Glycolipid biosynthesis. Proteins placed by automatic annotation (unreviewed entries).

Sub-pathway: lipid IV(A) from (3R)-3-hydroxytetradecanoyl-[acyl-carrier-protein] and UDP-N-acetyl-alpha-D-glucosamine
Step 1 of 6: acyl-[acyl-carrier-protein]--UDP-N-acetylglucosamine O-acyltransferase (EC 2.3.1.129). Genes: lpxA (B6S08_10465, A0A233RER9)
  a (3R)-hydroxyacyl-[ACP] + UDP-N-acetyl-alpha-D-glucosamine = a UDP-3-O-[(3R)-3-hydroxyacyl]-N-acetyl-alpha-D-glucosamine + holo-[ACP] [RHEA:67812]
Step 2 of 6: UDP-3-O-acyl-N-acetylglucosamine deacetylase (EC 3.5.1.108). Genes: lpxC (B6S08_13885, A0A233RCP9)
  a UDP-3-O-[(3R)-3-hydroxyacyl]-N-acetyl-alpha-D-glucosamine + H2O = a UDP-3-O-[(3R)-3-hydroxyacyl]-alpha-D-glucosamine + acetate [RHEA:67816]
Step 4 of 6: UDP-2,3-diacylglucosamine diphosphatase (EC 3.6.1.54). Genes: lpxH (B6S08_05470, A0A233RHT7)
  UDP-2-N,3-O-bis[(3R)-3-hydroxytetradecanoyl]-alpha-D-glucosamine + H2O = 2-N,3-O-bis[(3R)-3-hydroxytetradecanoyl]-alpha-D-glucosaminyl 1-phosphate + UMP + 2 H(+) [RHEA:25213]
Step 6 of 6: tetraacyldisaccharide 4'-kinase (EC 2.7.1.130). Genes: lpxK (B6S08_02415, A0A233RG85)
  a lipid A disaccharide + ATP = a lipid IVA + ADP + H(+) [RHEA:67840]
